# Propanoate metabolism - Trichoderma reesei RUT C-30
KEGG pathway trr00640
Organism: Trichoderma reesei RUT C-30 (Eukaryotes > Fungi > Ascomycetes > Sordariomycetes)
Derived from the reference map by orthology, which does not show that the pathway is active here.
Class: Metabolism > Carbohydrate metabolism

[Malonate semialdehyde pathway, propanoyl-CoA => acetyl-CoA (module M00013, partly present)]
1) Propanoyl-CoA <=> Propenoyl-CoA. Reaction R04432 or R12356. No gene is listed for this step.
2) Propenoyl-CoA <=> 3-Hydroxypropionyl-CoA. 3-Hydroxypropionyl-CoA <=> Propenoyl-CoA + H2O (R03045, EC 4.2.1.17, 4.2.1.-). Catalysed by enoyl-CoA hydratase: M419DRAFT_72207, M419DRAFT_88423; multifunctional beta-oxidation protein: M419DRAFT_95306.
3) 3-Hydroxypropionyl-CoA => 3-Hydroxypropanoate. 3-Hydroxypropanoate + CoA <=> 3-Hydroxypropionyl-CoA + H2O (R03158, EC 3.1.2.4). Catalysed by 3-hydroxyisobutyryl-CoA hydrolase: M419DRAFT_81500.
4) 3-Hydroxypropanoate <=> 3-Oxopropanoate. 3-Hydroxypropanoate + NAD+ <=> 3-Oxopropanoate + NADH + H+ (R01608, EC 1.1.1.59). Catalysed by 3-hydroxyisobutyrate/3-hydroxypropionate dehydrogenase: M419DRAFT_73258.
5) 3-Oxopropanoate => Acetyl-CoA. 3-Oxopropanoate + CoA + NAD+ <=> Acetyl-CoA + CO2 + NADH + H+ (R00705, EC 1.2.1.18, 1.2.1.27). Catalysed by malonate-semialdehyde dehydrogenase (acetylating) / methylmalonate-semialdehyde dehydrogenase: M419DRAFT_12764, M419DRAFT_31668. Alternatively: 3-Oxopropanoate + CoA + NADP+ <=> Acetyl-CoA + CO2 + NADPH + H+ (R00706, EC 1.2.1.18). Catalysed by malonate-semialdehyde dehydrogenase (acetylating) / methylmalonate-semialdehyde dehydrogenase: M419DRAFT_12764, M419DRAFT_31668.

[Further reactions]
- Oxaloacetate + Propanoyl-CoA <=> 2-Methylcitrate. 2-Methylcitrate + CoA <=> Propanoyl-CoA + Oxaloacetate + H2O (R00931, EC 2.3.3.5). Catalysed by 2-methylcitrate synthase: M419DRAFT_11095.
- 2-Methylcitrate => (Z)-But-2-ene-1,2,3-tricarboxylate. 2-Methylcitrate <=> (Z)-But-2-ene-1,2,3-tricarboxylate + H2O (R04424, EC 4.2.1.79). Catalysed by 2-methylcitrate dehydratase: M419DRAFT_109205.
- (2S,3R)-3-Hydroxybutane-1,2,3-tricarboxylate <=> Succinate. (2S,3R)-3-Hydroxybutane-1,2,3-tricarboxylate <=> Pyruvate + Succinate (R00409, EC 4.1.3.30). Catalysed by isocitrate/methylisocitrate lyase: M419DRAFT_132696, M419DRAFT_25052.
- Propanoyl-CoA <=> Propionyladenylate. Propionyladenylate + CoA <=> AMP + Propanoyl-CoA (R00926, EC 6.2.1.1, 6.2.1.17). Catalysed by acetyl-CoA synthetase: M419DRAFT_94039; propionyl-CoA synthetase: M419DRAFT_131934.
- Propionyladenylate <=> Propanoate. ATP + Propanoate <=> Diphosphate + Propionyladenylate (R01354, EC 6.2.1.1, 6.2.1.17). Catalysed by acetyl-CoA synthetase: M419DRAFT_94039; propionyl-CoA synthetase: M419DRAFT_131934.
- Thiamin diphosphate + 2-Oxobutanoate => 2-(alpha-Hydroxypropyl)thiamine diphosphate. 2-Oxobutanoate + Thiamin diphosphate <=> 2-(alpha-Hydroxypropyl)thiamine diphosphate + CO2 (R10996, EC 1.2.4.4). Catalysed by 2-oxoisovalerate dehydrogenase E1 component subunit alpha: M419DRAFT_127428; 2-oxoisovalerate dehydrogenase E1 component subunit beta: M419DRAFT_137904.
- 2-(alpha-Hydroxypropyl)thiamine diphosphate + Enzyme N6-(lipoyl)lysine <=> Enzyme N6-(S-propyldihydrolipoyl)lysine + Thiamin diphosphate (R10997, EC 1.2.4.4). Catalysed by 2-oxoisovalerate dehydrogenase E1 component subunit alpha: M419DRAFT_127428; 2-oxoisovalerate dehydrogenase E1 component subunit beta: M419DRAFT_137904.
- Enzyme N6-(S-propyldihydrolipoyl)lysine => Enzyme N6-(dihydrolipoyl)lysine + Propanoyl-CoA. Propanoyl-CoA + Enzyme N6-(dihydrolipoyl)lysine <=> CoA + Enzyme N6-(S-propyldihydrolipoyl)lysine (R10998, EC 2.3.1.168). Catalysed by 2-oxoisovalerate dehydrogenase E2 component (dihydrolipoyl transacylase): M419DRAFT_107864.
- Enzyme N6-(dihydrolipoyl)lysine => Enzyme N6-(lipoyl)lysine. Enzyme N6-(dihydrolipoyl)lysine + NAD+ <=> Enzyme N6-(lipoyl)lysine + NADH + H+ (R07618, EC 1.8.1.4). Catalysed by dihydrolipoyl dehydrogenase: M419DRAFT_78299.
- Propanoate <=> Propanoyl phosphate. ATP + Propanoate <=> ADP + Propanoyl phosphate (R01353, EC 2.7.2.1). Catalysed by acetate kinase: M419DRAFT_99242.
- beta-Alanine <=> 3-Oxopropanoate. beta-Alanine + 2-Oxoglutarate <=> 3-Oxopropanoate + L-Glutamate (R00908, EC 2.6.1.19). Catalysed by 4-aminobutyrate aminotransferase / (S)-3-amino-2-methylpropionate transaminase: M419DRAFT_109514, M419DRAFT_87303.
- Acetyl-CoA => Malonyl-CoA. ATP + Acetyl-CoA + HCO3- <=> ADP + Orthophosphate + Malonyl-CoA (R00742, EC 6.4.1.2). Catalysed by acetyl-CoA carboxylase / biotin carboxylase 1: M419DRAFT_25083.
- (S)-Methylmalonate semialdehyde => Propanoyl-CoA. (S)-Methylmalonate semialdehyde + CoA + NAD+ <=> Propanoyl-CoA + CO2 + NADH + H+ (R00935, EC 1.2.1.27). Catalysed by malonate-semialdehyde dehydrogenase (acetylating) / methylmalonate-semialdehyde dehydrogenase: M419DRAFT_12764, M419DRAFT_31668.
- Succinate <=> Succinyl-CoA. GTP + Succinate + CoA <=> GDP + Orthophosphate + Succinyl-CoA (R00432, EC 6.2.1.4). Catalysed by succinyl-CoA synthetase alpha subunit: M419DRAFT_102261, M419DRAFT_93406; succinyl-CoA synthetase beta subunit: M419DRAFT_102800, M419DRAFT_135123.
- (S)-Lactaldehyde <=> Methylglyoxal. (S)-Lactaldehyde + NADP+ <=> Methylglyoxal + NADPH + H+ (R02260, EC 1.1.1.283). Catalysed by NADPH-dependent methylglyoxal reductase: M419DRAFT_113881.
